One subsystem of Flavobacterium_frigidarium_A3_bc50_testmultiplegenomes (TheMEMOLab/SalmonMicrobialGenomeAtlas_SMGA), a genome-scale metabolic model of Flavobacterium frigidarium: 5 reactions and 3 genes.

1. Dimethylallyltranstransferase, EC 2.5.1.1
   Dimethylallyl diphosphate + Isopentenyl diphosphate → Geranyl diphosphate + Diphosphate  (cytosol)

2. Geranyltranstransferase, EC 2.5.1.10
   Geranyl diphosphate + Isopentenyl diphosphate → Farnesyl diphosphate + Diphosphate  (cytosol)

3. Farnesyltranstransferase, EC 2.5.1.29
   Farnesyl diphosphate + Isopentenyl diphosphate → 2-trans,6-trans,10-trans-geranylgeranyl diphosphate(3-) + Diphosphate  (cytosol)
   Genes: Flavobacterium_frigidarium_A3_bc50__testmultiplegenomes.RAST.CDS.353

4. Farnesyltranstransferase (Trans, Trans, Cis-Geranylgeranyl Diphosphate-Generating), EC 2.5.1.-
   Farnesyl diphosphate + Isopentenyl diphosphate → Diphosphate + trans,trans,cis-Geranylgeranyl diphosphate  (cytosol)
   Genes: Flavobacterium_frigidarium_A3_bc50__testmultiplegenomes.RAST.CDS.3001

5. (R)-Mevalonate:NADP+ Oxidoreductase (Coa Acylating)
   Coenzyme A + (R)-mevalonate + 2 Nicotinamide adenine dinucleotide phosphate ⇌ 2 proton + Hydroxymethylglutaryl-CoA + 2 Nicotinamide adenine dinucleotide phosphate - reduced  (cytosol)
   Genes: Flavobacterium_frigidarium_A3_bc50__testmultiplegenomes.RAST.CDS.563

Subsystem: Cholesterol metabolism